A KEGG organism pathway
Organism: Cupriavidus malaysiensis (Prokaryotes > Bacteria > Betaproteobacteria > Cupriavidus)
Derived from the reference map by orthology, which does not show that the pathway is active here.
Only part of this genome's gene assignments is listed here.

## Reactions
* 1D-myo-Inositol 3-phosphate => myo-Inositol. 1D-myo-Inositol 3-phosphate + H2O <=> myo-Inositol + Orthophosphate (R01187, EC 3.1.3.25). Catalysed by myo-inositol-1(or 4)-monophosphatase: BKK80_09210.
* 1-Phosphatidyl-D-myo-inositol => Inositol 1-phosphate. 1-Phosphatidyl-D-myo-inositol + H2O <=> Inositol 1-phosphate + 1,2-Diacyl-sn-glycerol (R03332, EC 3.1.4.3). Catalysed by phospholipase C: BKK80_28485, BKK80_33140.
* Inositol 1-phosphate => myo-Inositol. Inositol 1-phosphate + H2O <=> myo-Inositol + Orthophosphate (R01185, EC 3.1.3.25). Catalysed by myo-inositol-1(or 4)-monophosphatase: BKK80_09210.
* 3-Oxopropanoate => Acetyl-CoA. 3-Oxopropanoate + CoA + NAD+ <=> Acetyl-CoA + CO2 + NADH + H+ (R00705, EC 1.2.1.18, 1.2.1.27). Catalysed by malonate-semialdehyde dehydrogenase (acetylating) / methylmalonate-semialdehyde dehydrogenase: BKK80_06945, BKK80_24495, BKK80_25325.
* 3-Oxopropanoate => Acetyl-CoA. 3-Oxopropanoate + CoA + NADP+ <=> Acetyl-CoA + CO2 + NADPH + H+ (R00706, EC 1.2.1.18). Catalysed by malonate-semialdehyde dehydrogenase (acetylating) / methylmalonate-semialdehyde dehydrogenase: BKK80_06945, BKK80_24495, BKK80_25325.
* Glycerone phosphate => D-Glyceraldehyde 3-phosphate. D-Glyceraldehyde 3-phosphate <=> Glycerone phosphate (R01015, EC 5.3.1.1). Catalysed by triosephosphate isomerase (TIM): BKK80_07220.
* myo-Inositol 4-phosphate => myo-Inositol. myo-Inositol 4-phosphate + H2O <=> myo-Inositol + Orthophosphate (R01186, EC 3.1.3.25). Catalysed by myo-inositol-1(or 4)-monophosphatase: BKK80_09210.

The pathway described above: Inositol phosphate metabolism - Cupriavidus malaysiensis
KEGG pathway cup00562
Class: Metabolism > Carbohydrate metabolism
